Pathway: Carbon fixation in photosynthetic organisms - Lactiplantibacillus plantarum JDM1
KEGG pathway lpj00710
Organism: Lactiplantibacillus plantarum JDM1 (Prokaryotes > Bacteria > Bacilli > Lactiplantibacillus)
Genes are placed on KEGG's reference pathway by orthology. The organism may not use every step.
Class: Metabolism > Energy metabolism

[Reductive pentose phosphate cycle (Calvin cycle) (module M00165, partly present)]
1. CO2 + D-Ribulose 1,5-bisphosphate => 3-Phospho-D-glycerate. Reaction R00024. No gene is listed for this step.
2. 3-Phospho-D-glycerate => 3-Phospho-D-glyceroyl phosphate. ATP + 3-Phospho-D-glycerate <=> ADP + 3-Phospho-D-glyceroyl phosphate (R01512, EC 2.7.2.3). Catalysed by phosphoglycerate kinase: pgk (JDM1_0654).
3. 3-Phospho-D-glyceroyl phosphate => D-Glyceraldehyde 3-phosphate. D-Glyceraldehyde 3-phosphate + Orthophosphate + NAD+ <=> 3-Phospho-D-glyceroyl phosphate + NADH + H+ (R01061, EC 1.2.1.12). Catalysed by glyceraldehyde 3-phosphate dehydrogenase (phosphorylating): gapB (JDM1_0653).
4. D-Glyceraldehyde 3-phosphate <=> Glycerone phosphate (R01015, EC 5.3.1.1). Catalysed by triosephosphate isomerase (TIM): tpiA (JDM1_0655).
5. D-Glyceraldehyde 3-phosphate + Glycerone phosphate => D-Fructose 1,6-bisphosphate. D-Fructose 1,6-bisphosphate <=> Glycerone phosphate + D-Glyceraldehyde 3-phosphate (R01068, EC 4.1.2.13). Catalysed by fructose-bisphosphate aldolase, class II: fba (JDM1_0293).
6. D-Fructose 1,6-bisphosphate => D-Fructose 6-phosphate. Reaction R00762. No gene is listed for this step.
7. D-Fructose 6-phosphate + D-Glyceraldehyde 3-phosphate <=> D-Erythrose 4-phosphate + D-Xylulose 5-phosphate (R01067, EC 2.2.1.1). Catalysed by transketolase: tkt2 (JDM1_0893), tkt4 (JDM1_2824).
8. D-Erythrose 4-phosphate + Glycerone phosphate => Sedoheptulose 1,7-bisphosphate. Sedoheptulose 1,7-bisphosphate <=> Glycerone phosphate + D-Erythrose 4-phosphate (R01829, EC 4.1.2.13). Catalysed by fructose-bisphosphate aldolase, class II: fba.
9. From the product of step 7: D-Erythrose 4-phosphate + D-Fructose 6-phosphate => Sedoheptulose 7-phosphate + D-Glyceraldehyde 3-phosphate. Sedoheptulose 7-phosphate + D-Glyceraldehyde 3-phosphate <=> D-Erythrose 4-phosphate + D-Fructose 6-phosphate (R08575, EC 2.2.1.2). Catalysed by transaldolase: tal2 (JDM1_2825).
10. From the product of step 8: Sedoheptulose 1,7-bisphosphate => Sedoheptulose 7-phosphate. Reaction R01845. No gene is listed for this step.
11. Sedoheptulose 7-phosphate + D-Glyceraldehyde 3-phosphate <=> D-Ribose 5-phosphate + D-Xylulose 5-phosphate (R01641, EC 2.2.1.1). Catalysed by transketolase: tkt2, tkt4.
12. D-Ribose 5-phosphate <=> D-Ribulose 5-phosphate (R01056, EC 5.3.1.6). Catalysed by ribose 5-phosphate isomerase A: rpiA2 (JDM1_0317), rpiA1 (JDM1_0541).
13. From the product of step 11: D-Xylulose 5-phosphate => D-Ribulose 5-phosphate. D-Ribulose 5-phosphate <=> D-Xylulose 5-phosphate (R01529, EC 5.1.3.1). Catalysed by ribulose-phosphate 3-epimerase: rpe (JDM1_1362).
14. D-Ribulose 5-phosphate => D-Ribulose 1,5-bisphosphate. Reaction R01523. No gene is listed for this step.

[Further reactions]
- Oxaloacetate => Phosphoenolpyruvate. ATP + Oxaloacetate <=> ADP + Phosphoenolpyruvate + CO2 (R00341, EC 4.1.1.49). Catalysed by phosphoenolpyruvate carboxykinase (ATP): pck (JDM1_2721).
